RNA processing > RNA modification > thiolation > CTU1-URM1 pathway > CTU1-CTU2 tRNA thiouridylase complex > component CTU1
Setaria italica, MapMan bin assignment (PLAZA 5.0)

Identifier: 16.5.5.1.4.1
Parent bin: RNA processing > RNA modification > thiolation > CTU1-URM1 pathway > CTU1-CTU2 tRNA thiouridylase complex

Genes assigned to this bin (1):
- Seita.1G329400
